Organism: Trichoderma reesei QM6a. Proteins placed by automatic annotation (unreviewed entries).

Sub-pathway: 5-amino-1-(5-phospho-D-ribosyl)imidazole from N(2)-formyl-N(1)-(5-phospho-D-ribosyl)glycinamide
Step 1 of 2: phosphoribosylformylglycinamidine synthase (EC 6.3.5.3). Genes: TRIREDRAFT_22799 (G0RPB2)
  N(2)-formyl-N(1)-(5-phospho-beta-D-ribosyl)glycinamide + L-glutamine + ATP + H2O = 2-formamido-N(1)-(5-O-phospho-beta-D-ribosyl)acetamidine + L-glutamate + ADP + phosphate + H(+) [RHEA:17129]
Step 2 of 2: phosphoribosylformylglycinamidine cyclo-ligase (EC 6.3.3.1); phosphoribosylamine--glycine ligase (EC 6.3.4.13). Genes: TRIREDRAFT_80872 (G0RSC7)
  2-formamido-N(1)-(5-O-phospho-beta-D-ribosyl)acetamidine + ATP = 5-amino-1-(5-phospho-beta-D-ribosyl)imidazole + ADP + phosphate + H(+) [RHEA:23032]
  5-phospho-beta-D-ribosylamine + glycine + ATP = N(1)-(5-phospho-beta-D-ribosyl)glycinamide + ADP + phosphate + H(+) [RHEA:17453]

Sub-pathway: 5-amino-1-(5-phospho-D-ribosyl)imidazole-4-carboxylate from 5-amino-1-(5-phospho-D-ribosyl)imidazole (carboxylase route)
Step 1 of 1: phosphoribosylaminoimidazole carboxylase (EC 4.1.1.21). Genes: TRIREDRAFT_105832 (G0RG37)
  5-amino-1-(5-phospho-D-ribosyl)imidazole-4-carboxylate + H(+) = 5-amino-1-(5-phospho-beta-D-ribosyl)imidazole + CO2 [RHEA:10792]

Sub-pathway: 5-amino-1-(5-phospho-D-ribosyl)imidazole-4-carboxamide from 5-amino-1-(5-phospho-D-ribosyl)imidazole-4-carboxylate
Step 2 of 2: adenylosuccinate lyase (EC 4.3.2.2). Genes: TRIREDRAFT_65179 (G0RP16)
  N(6)-(1,2-dicarboxyethyl)-AMP = fumarate + AMP [RHEA:16853]
  (2S)-2-[5-amino-1-(5-phospho-beta-D-ribosyl)imidazole-4-carboxamido]succinate = 5-amino-1-(5-phospho-beta-D-ribosyl)imidazole-4-carboxamide + fumarate [RHEA:23920]

Sub-pathway: IMP from 5-formamido-1-(5-phospho-D-ribosyl)imidazole-4-carboxamide
Step 1 of 1: IMP cyclohydrolase (EC 3.5.4.10); phosphoribosylaminoimidazolecarboxamide formyltransferase (EC 2.1.2.3). Genes: TRIREDRAFT_75506 (G0RCJ4)
  IMP + H2O = 5-formamido-1-(5-phospho-D-ribosyl)imidazole-4-carboxamide [RHEA:18445]
  (6R)-10-formyltetrahydrofolate + 5-amino-1-(5-phospho-beta-D-ribosyl)imidazole-4-carboxamide = 5-formamido-1-(5-phospho-D-ribosyl)imidazole-4-carboxamide + (6S)-5,6,7,8-tetrahydrofolate [RHEA:22192]

Not placed at a step:
Other members. Genes: TRIREDRAFT_43662 (G0R6Q4), TRIREDRAFT_120952 (G0REJ7)

Pathway: IMP biosynthesis via de novo pathway (purine metabolism) in Trichoderma reesei QM6a.
